L-arabinose degradation via L-ribulose in Luteimicrobium subarcticum

Class: Carbohydrate degradation. Proteins placed by automatic annotation (unreviewed entries).

Sub-pathway: D-xylulose 5-phosphate from L-arabinose (bacterial route)
Step 1 of 3: L-arabinose isomerase (EC 5.3.1.4). Genes: araA (CLV34_0895, A0A2M8WVU5)
  beta-L-arabinopyranose = L-ribulose [RHEA:14821]
